RNA degradation - Paracoccus seriniphilus
KEGG pathway psew03018
Organism: Paracoccus seriniphilus (Prokaryotes > Bacteria > Alphaproteobacteria > Paracoccus)
Derived from the reference map by orthology, which does not show that the pathway is active here.
Class: Genetic Information Processing > Folding, sorting and degradation

## Genes
* JHW44_01655: RNA pyrophosphohydrolase [K08311; EC 3.6.1.-]
* JHW44_10950: ribonuclease E/G [K08300; EC 3.1.26.12]
* eno (JHW44_05935): phosphopyruvate hydratase [K01689; EC 4.2.1.11]
* eno (JHW44_18655): phosphopyruvate hydratase [K01689; EC 4.2.1.11]
* pnp (JHW44_01760): polyribonucleotide nucleotidyltransferase [K00962; EC 2.7.7.8]
* JHW44_06615: DEAD/DEAH box helicase [K11927; EC 5.6.2.7]
* rnr (JHW44_02385): ribonuclease R [K12573; EC 3.1.13.1]
* JHW44_16455: DEAD/DEAH box helicase [K05592; EC 5.6.2.7]
* recQ (JHW44_00075): DNA helicase RecQ [K03654; EC 5.6.2.4]
* rho (JHW44_00945): transcription termination factor Rho [K03628]
* JHW44_05440: ribonuclease J [K12574; EC 3.1.-.-]
* dnaK (JHW44_13310): molecular chaperone DnaK [K04043]
* groL (JHW44_07385): chaperonin GroEL [K04077; EC 5.6.1.7]
* hfq (JHW44_05200): RNA chaperone Hfq [K03666]
* JHW44_07375: RNA degradosome polyphosphate kinase [K00937; EC 2.7.4.1]
* ppk2 (JHW44_03315): polyphosphate kinase 2 [K22468; EC 2.7.4.34]
* ppk2 (JHW44_10425): polyphosphate kinase 2 [K22468; EC 2.7.4.34]
* JHW44_02645: CCA tRNA nucleotidyltransferase [K00970; EC 2.7.7.19]
